XMP biosynthesis via de novo pathway in Paracoccus haeundaensis

Class: Purine metabolism. Proteins placed by automatic annotation (unreviewed entries).

Sub-pathway: XMP from IMP
Step 1 of 1: IMP dehydrogenase (EC 1.1.1.205). Genes: guaB (FHD67_06305, A0A5C4R856)
  IMP + NAD(+) + H2O = XMP + NADH + H(+) [RHEA:11708]
